# Biosynthesis of siderophore group nonribosomal peptides - Acinetobacter oleivorans
KEGG pathway acd01053
Organism: Acinetobacter oleivorans (Prokaryotes > Bacteria > other Gammaproteobacteria > Acinetobacter)
Genes are placed on KEGG's reference pathway by orthology. The organism may not use every step.
Class: Metabolism > Metabolism of terpenoids and polyketides

Reactions
  Chorismate <=> Isochorismate (R01717, EC 5.4.4.2). Catalysed by isochorismate synthase: AOLE_09900.
  Isochorismate => (2S,3S)-2,3-Dihydro-2,3-dihydroxybenzoate. Isochorismate + H2O <=> (2S,3S)-2,3-Dihydro-2,3-dihydroxybenzoate + Pyruvate (R03037, EC 3.3.2.1). Catalysed by bifunctional isochorismate lyase / aryl carrier protein: AOLE_09890.
  (2S,3S)-2,3-Dihydro-2,3-dihydroxybenzoate => 2,3-Dihydroxybenzoate. (2S,3S)-2,3-Dihydro-2,3-dihydroxybenzoate + NAD+ <=> 2,3-Dihydroxybenzoate + NADH + H+ (R01505, EC 1.3.1.28). Catalysed by 2,3-dihydro-2,3-dihydroxybenzoate dehydrogenase: AOLE_09905.
  2,3-Dihydroxybenzoate => Enterochelin. 6 ATP + 3 2,3-Dihydroxybenzoate + 3 L-Serine <=> Enterochelin + 6 AMP + 6 Diphosphate (R07644, EC 6.3.2.14). Catalysed by bifunctional isochorismate lyase / aryl carrier protein: AOLE_09890; enterobactin synthetase component D / holo-[acyl-carrier protein] synthase: AOLE_09930; 2,3-dihydroxybenzoate---[aryl-carrier protein] ligase: AOLE_09895.
